Longevity regulating pathway - multiple species - Vespa velutina (Asian hornet)
KEGG pathway vve04213
Organism: Vespa velutina (Asian hornet) (Eukaryotes > Animals > Insects > Hymenoptera)
The steps and any description are KEGG's general ones. This genome's genes are matched to them by orthology.
Class: Organismal Systems > Aging

Aging is a complex process of accumulation of molecular, cellular, and organ damage, leading to loss of function and increased vulnerability to disease and death. Despite the complexity of aging, recent work has shown that dietary restriction (DR) and genetic down-regulation of nutrient-sensing pathways, namely IIS (insulin/insulin-like growth factor signalling) and TOR (target-of- rapamycin) can substantially increase healthy life span of laboratory model organisms. These nutrient signaling pathways are conserved in various organisms. In worms, flies, and mammals, DR reduces signalling through IIS/TOR pathways, deactivating the PI3K/Akt/TOR intracellular signalling cascade and consequently activating the antiaging FOXO family transcription factor(s). In yeast, the effects of DR on life- span extension are associated with reduced activities of the TOR/Sch9 and Ras/PKA pathways and require the serine-threonine kinase Rim15 and transcription factors Gis1 and Msn2/4. These transcription factors (FOXO, DAF-16, Gis1, and Msn2/4) transactivate genes involved in resistance to oxidative stress, energy metabolism, DNA damage repair, glucose metabolism, autophagy and protection of proteins by chaperones.

Interactions and regulation (reference wiring, genes placed by orthology):
- chico activates Pi3K92E/Pi3K21B.
- Pi3K92E/Pi3K21B activates Phosphatidylinositol-3,4,5-trisphosphate.
- Phosphatidylinositol-3,4,5-trisphosphate activates Akt.
- Akt activates Adcy2 group (Adcy2, Ac3, Adcy8, Ac13E, 124949970 [ADCY5]).
- Akt inhibits foxo by phosphorylation.
- Akt activates Tor/raptor/PRAS40 by phosphorylation.
- Akt indirectly activates AMPKalpha group (AMPKalpha, SNF4Agamma, 124954767 [PRKAB], 124954775 [PRKAB]).
- Adcy2 group activates 3',5'-Cyclic AMP.
- 3',5'-Cyclic AMP activates Pka-C1/124946628 [PKA].
- Pka-C1/124946628 [PKA] inhibits foxo by phosphorylation.
- foxo induces expression of Sod2, Cat and Atg5.
- AMPKalpha group inhibits Tor/raptor/PRAS40.
- Tor/raptor/PRAS40 activates 124952090 [RPS6KB]/124952473 [RPS6KB] by phosphorylation.
- Ras85D activates Pi3K92E/Pi3K21B.
- Akt activates Tor/raptor by phosphorylation.
- foxo induces expression of Sod2 group (Sod2, Sod1, 124952659 [SOD1], 124952660 [SOD1]) and Hsc70-4 group (Hsc70-4, 124946612 [HSPA1_6_8], 124949605 [HSPA1_6_8], 124946608 [CRYAB], 124954471 [CRYAB], 124954472 [CRYAB], 124954603 [CRYAB], 124954604 [CRYAB], 124955356 [CRYAB], 124949560 [CRYAB]).
- Tor/raptor activates 124952090 [RPS6KB]/124952473 [RPS6KB] by phosphorylation.
- Tor/raptor inhibits Thor.
- Thor induces expression of Sod2 group and Hsc70-4 group.
- Sirt1 activates foxo.
- AMPKalpha group inhibits Tor/raptor.
- HDAC1 indirectly inhibits Sirt1.
- chico activates Pi3K92E.
- Pi3K92E activates Phosphatidylinositol-3,4,5-trisphosphate.
- 124952090 [RPS6KB]/124952473 [RPS6KB] inhibits 124951791 [FOXA2].
- 124951791 [FOXA2] induces expression of Sod2 and Cat.
- Ras85D activates ACXD.
- ACXD activates 3',5'-Cyclic AMP.

Genes:
- 124954729: LIRP-like [K04526]
- chico (124946770): insulin receptor substrate 1 isoform X1 [K16172]
- Ras85D (124957851): ras-like protein 1 isoform X1 [K07827]
- Pi3K92E (124947422): phosphatidylinositol 4,5-bisphosphate 3-kinase catalytic subunit delta isoform isoform X1 [K00922; EC 2.7.1.153]
- Pi3K21B (124949563): uncharacterized protein LOC124949563 isoform X1 [K02649]
- Akt (124957281): RAC serine/threonine-protein kinase isoform X1 [K04456; EC 2.7.11.1]
- Adcy2 (124955028): adenylate cyclase type 2 isoform X1 [K08042; EC 4.6.1.1]
- Ac3 (124947926): adenylate cyclase type 3-like [K08043; EC 4.6.1.1]
- 124949970: adenylate cyclase type 6 [K08045; EC 4.6.1.1]
- Adcy8 (124953420): adenylyl cyclase 78C isoform X1 [K08048; EC 4.6.1.1]
- Ac13E (124954122): adenylate cyclase type 9 [K08049; EC 4.6.1.1]
- Pka-C1 (124951069): cAMP-dependent protein kinase catalytic subunit 1 [K04345; EC 2.7.11.11]
- 124946628: cAMP-dependent protein kinase catalytic subunit beta-like [K04345; EC 2.7.11.11]
- foxo (124949858): forkhead box protein O-like [K09408]
- Sod2 (124948256): superoxide dismutase [Mn], mitochondrial [K04564; EC 1.15.1.1]
- Cat (124950328): catalase [K03781; EC 1.11.1.6]
- Atg5 (124950116): autophagy protein 5 [K08339]
- AMPKalpha (124947169): 5'-AMP-activated protein kinase catalytic subunit alpha-2 [K07198; EC 2.7.11.31]
- 124954767: 5'-AMP-activated protein kinase subunit beta-1-like [K07199]
- 124954775: 5'-AMP-activated protein kinase subunit beta-2-like [K07199]
- SNF4Agamma (124955935): serine-rich adhesin for platelets-like isoform X1 [K07200]
- Tor (124952695): serine/threonine-protein kinase mTOR [K07203; EC 2.7.11.1]
- raptor (124952163): regulatory-associated protein of mTOR isoform X1 [K07204]
- PRAS40 (124947108): uncharacterized protein LOC124947108 [K16184]
- 124952090: ribosomal protein S6 kinase beta-1-like [K04688; EC 2.7.11.1]
- 124952473: ribosomal protein S6 kinase beta-1-like isoform X1 [K04688; EC 2.7.11.1]
- Sirt1 (124957979): NAD-dependent protein deacetylase sirtuin-1 [K11411; EC 2.3.1.286]
- 124952659: superoxide dismutase [Cu-Zn]-like [K04565; EC 1.15.1.1]
- 124952660: superoxide dismutase [Cu-Zn]-like isoform X1 [K04565; EC 1.15.1.1]
- Sod1 (124957013): superoxide dismutase [Cu-Zn] [K04565; EC 1.15.1.1]
- Thor (124948751): eukaryotic translation initiation factor 4E-binding protein [K18644]
- 124946612: heat shock 70 kDa protein cognate 4-like [K03283]
- Hsc70-4 (124948909): heat shock 70 kDa protein cognate 4 [K03283]
- 124949605: heat shock protein 68-like [K03283]
- 124946608: protein lethal(2)essential for life-like [K09542]
- 124954471: protein lethal(2)essential for life-like [K09542]
- 124954472: protein lethal(2)essential for life-like [K09542]
- 124954603: protein lethal(2)essential for life-like [K09542]
- 124954604: protein lethal(2)essential for life-like [K09542]
- 124955356: protein lethal(2)essential for life-like [K09542]
- 124949560: protein lethal(2)essential for life-like [K09542]
- HDAC1 (124954928): histone deacetylase HDAC1 [K06067; EC 3.5.1.98]
- 124951791: silk gland factor 1-like [K08035]
- ACXD (124956557): adenylate cyclase type 2-like isoform X1 [K01768; EC 4.6.1.1]
- 124953244: caseinolytic peptidase B protein homolog [K03695]
